A KEGG organism pathway
Organism: Chryseobacterium nakagawai (Prokaryotes > Bacteria > Bacteroidota > Chryseobacterium)
Projected from a reference pathway through KEGG orthologs, so not all of it need apply to this organism.

[Genes]
* EG343_11580: Ku protein [K10979]
* EG343_11585: 3'-phosphoesterase [K01971; EC 6.5.1.1]
* ligD (EG343_11590): DNA ligase

This pathway is Non-homologous end-joining - Chryseobacterium nakagawai.
KEGG pathway cnk03450
Class: Genetic Information Processing > Replication and repair
